Gluconeogenesis in Pseudomonas syringae pv. pisi str. 1704B

Class: Carbohydrate biosynthesis. Proteins placed by automatic annotation (unreviewed entries).

Member: pyruvate, water dikinase (EC 2.7.9.2). Genes: PSYPI_25629 (F3GEK9)
  pyruvate + ATP + H2O = phosphoenolpyruvate + AMP + phosphate + 2 H(+) [RHEA:11364]
Member: triose-phosphate isomerase (EC 5.3.1.1). Genes: tpiA (PSYPI_04579, F3G3S9)
  D-glyceraldehyde 3-phosphate = dihydroxyacetone phosphate [RHEA:18585]
Member: phosphoenolpyruvate carboxykinase (ATP) (EC 4.1.1.49). Genes: PSYPI_17285 (F3GAE6)
  oxaloacetate + ATP = phosphoenolpyruvate + ADP + CO2 [RHEA:18617]
